7,8-dihydroneopterin triphosphate biosynthesis in Pelagibacterium halotolerans B2

Class: Cofactor biosynthesis. Proteins placed by automatic annotation (unreviewed entries).

Sub-pathway: 7,8-dihydroneopterin triphosphate from GTP
Step 1 of 1: GTP cyclohydrolase I (EC 3.5.4.16). Genes: folE (KKY_1760, G4RDH1)
  GTP + H2O = 7,8-dihydroneopterin 3'-triphosphate + formate + H(+) [RHEA:17473]
